acetate conversion to acetyl-CoA

Organism: Arabidopsis halleri
Source: AhalleriCyc enzyme list, placed on PMN pathways by enzyme name (computationally predicted pathway/genome database)

Identifier: PWY0-1313
Synonyms: acetic acid conversion to acetyl-CoA
Pathway class: Carboxylic Acid Degradation
Evidence in the reference record: experimental

Summary (from the reference record of this pathway):
This pathway is widely spread, and is found in archaea, bacteria and eukarya.

When halophilic archaebacteria grow on glucose they form acetate which is excreted into the medium. This conversion is catalyzed by the enzyme acetate-CoA ligase (ADP-forming) (see acetate formation from acetyl-CoA II). In stationary phase the cells consume the excreted acetate, in a pathway that involves its conversion back to acetyl-CoA. This reverse reaction is not catalyzed by acetate-CoA ligase (ADP-forming), but by acetyl-CoA synthetase (AMP-forming) [PMID 11409546].

In yeasts, respiratory dissimilation of pyruvate is initiated by its conversion into acetyl-CoA, which occurs either a direct reaction catalyzed by the mitochondrial pyruvate dehydrogenase complex, or via an indirect route, involving pyruvate decarboxylase, acetaldehyde dehydrogenase and acetyl-coenzyme A synthetase [PMID 13522696, 8012582].

Acetate plays multiple roles in the metabolism of Escherichia coli K-12. In the absence of other substrates acetate can serve as a total source of carbon and energy. The acs pathway (named after the acs gene, which encodes acetyl-CoA synthetase (AMP-forming) in this organism) is an inducible pathway that plays a major role in the aerobic utilization of acetate. Mutant strains blocked in the acs pathway grow poorly on acetate. Mutants blocked in both pathways are unable to grow on acetate. Because it is a high-affinity system, the acs pathway is the major scavenger of acetate when extracellular concentrations of it are low. It also enables Escherichia coli to utilize propanoate. Reviewed in Clark, D.P. and John E. Cronan. EcoSal module 3.4.4 [ECOSAL].

Steps:
1. coenzyme A + acetate + ATP <=> acetyl-CoA + diphosphate + AMP (EC 6.2.1.1; ACETATE--COA-LIGASE-RXN)
   enzyme: acetyl-CoA synthetase (AMP-forming), encoded by Ah6G24830, Ah7G35460, Ah3G20240, Ah1G53980

Genes (4): Ah6G24830, Ah7G35460, Ah3G20240, Ah1G53980
